MapMan bin: DNA damage response > nonhomologous end-joining (NHEJ) repair > Ku70-Ku80 helicase complex > component KU80
Species: Prasinoderma coloniale
Database: MapMan bin assignment (PLAZA 5.0)
Identifier: 14.4.1.2
Parent bin: DNA damage response > nonhomologous end-joining (NHEJ) repair > Ku70-Ku80 helicase complex

Genes assigned to this bin (1):
- PRCOL_00002704
